CDP-diacylglycerol biosynthesis in Acidihalobacter ferrooxydans

Class: Phospholipid metabolism. Proteins placed by automatic annotation (unreviewed entries).

Sub-pathway: CDP-diacylglycerol from sn-glycerol 3-phosphate
Step 3 of 3: phosphatidate cytidylyltransferase (EC 2.7.7.41). Genes: BW247_09130 (A0A1P8UHI5)
  a 1,2-diacyl-sn-glycero-3-phosphate + CTP + H(+) = a CDP-1,2-diacyl-sn-glycerol + diphosphate [RHEA:16229]
